Lipoprotein biosynthesis (signal peptide cleavage) in Phyllobacterium endophyticum

Class: Protein modification. Proteins placed by automatic annotation (unreviewed entries).

Other members. Genes: lspA (CU100_03195, A0A2P7AZZ2)
